Organism: Bordetella genomosp. 9. Proteins placed by automatic annotation (unreviewed entries).

Sub-pathway: D-glycero-alpha-D-manno-heptose 7-phosphate and D-glycero-beta-D-manno-heptose 7-phosphate from sedoheptulose 7-phosphate
Step 1 of 1: D-sedoheptulose-7-phosphate isomerase (EC 5.3.1.28). Genes: gmhA (CAL13_01050, A0A1W6YV50), gmhA (CAL26_00630, A0A261RPZ7)
  2 D-sedoheptulose 7-phosphate = D-glycero-alpha-D-manno-heptose 7-phosphate + D-glycero-beta-D-manno-heptose 7-phosphate [RHEA:27489]

Pathway: D-glycero-D-manno-heptose 7-phosphate biosynthesis (carbohydrate biosynthesis) in Bordetella genomosp. 9.
